Organism: Aspergillus alliaceus. Proteins placed by automatic annotation (unreviewed entries).

Member: molybdopterin synthase (EC 2.8.1.12). Genes: MOCS2_2 (ETB97_011685, A0A5N7CLS3), MOCS2_1 (ETB97_006269, A0A8H5ZZD3)
  2 [molybdopterin-synthase sulfur-carrier protein]-C-terminal-Gly-aminoethanethioate + cyclic pyranopterin phosphate + H2O = molybdopterin + 2 [molybdopterin-synthase sulfur-carrier protein]-C-terminal Gly-Gly + 2 H(+) [RHEA:26333]
Member: molybdopterin molybdotransferase (EC 2.10.1.1); molybdopterin adenylyltransferase (EC 2.7.7.75). Genes: ETB97_004772 (A0A8H6A1D8), ETB97_011686 (A0A8H6E7J9)
  adenylyl-molybdopterin + molybdate = Mo-molybdopterin + AMP + H(+) [RHEA:35047]
  molybdopterin + ATP + H(+) = adenylyl-molybdopterin + diphosphate [RHEA:31331]
Member: molybdopterin-synthase adenylyltransferase (EC 2.7.7.80); molybdopterin synthase sulfurtransferase (EC 2.8.1.11). Genes: UBA4 (ETB97_012619, A0A8H6A503)
  [molybdopterin-synthase sulfur-carrier protein]-C-terminal Gly-Gly + ATP + H(+) = [molybdopterin-synthase sulfur-carrier protein]-C-terminal Gly-Gly-AMP + diphosphate [RHEA:43616]
  [molybdopterin-synthase sulfur-carrier protein]-C-terminal Gly-Gly-AMP + S-sulfanyl-L-cysteinyl-[cysteine desulfurase] + AH2 = [molybdopterin-synthase sulfur-carrier protein]-C-terminal-Gly-aminoethanethioate + L-cysteinyl-[cysteine desulfurase] + A + AMP + 2 H(+) [RHEA:48612]
Member: GTP 3',8-cyclase (EC 4.1.99.22). Genes: ETB97_012304 (A0A8H6A7H7)
  GTP + AH2 + S-adenosyl-L-methionine = (8S)-3',8-cyclo-7,8-dihydroguanosine 5'-triphosphate + 5'-deoxyadenosine + L-methionine + A + H(+) [RHEA:49576]
Member: cyclic pyranopterin monophosphate synthase (EC 4.6.1.17). Genes: ETB97_012303 (A0A8H6A8Y5)
  (8S)-3',8-cyclo-7,8-dihydroguanosine 5'-triphosphate = cyclic pyranopterin phosphate + diphosphate [RHEA:49580]

Pathway: molybdopterin biosynthesis (cofactor biosynthesis) in Aspergillus alliaceus.
